One subsystem of SRR22360834_bin.10 (ParkinsonLab/Chicken_microbiome), a genome-scale metabolic model of Candidatus Heritagella intestinalis: 8 reactions and 2 genes.

1. 3alpha-Hydroxy-5beta-cholanate:NAD+ oxidoreductase, EC 1.1.1.52
   NAD + Lithocholate <-> H+ + NADH + 3-Oxo-5beta-cholanate  (cytosol)
   Genes: k141_17797_31_1389
   KEGG R04139; MetaNetX MNXR108682

2. 3beta-hydroxycholanate 3-dehydrogenase (NAD+) forming isoLCA, EC 1.1.1.391
   NAD + Isolithocholate <-> H+ + NADH + 3-Oxo-5beta-cholanate  (cytosol)
   Genes: k141_68007_2474_3253

3. 3,7,12-trioxo-5beta-cholanate dehydrogenase, EC 1.1.1.52
   NAD + Cholate <-> H+ + NADH + (5beta,7alpha,12alpha)-7,12-dihydroxy-3-oxocholan-24-oate  (cytosol)
   Genes: k141_17797_31_1389

4. 3beta-hydroxysteroid dehydrogenase, EC 1.1.1.391
   H+ + NADH + (5beta,7alpha,12alpha)-7,12-dihydroxy-3-oxocholan-24-oate <-> NAD + (3beta,5beta,7alpha,12alpha)-3,7,12-trihydroxycholan-24-oate  (cytosol)
   Genes: k141_68007_2474_3253

5. 3beta-hydroxycholanate 3-dehydrogenase (NAD+) forming isoDCA, EC 1.1.1.391
   NAD + 3beta,12alpha-dihydroxy-5beta-cholan-24-oate <-> H+ + NADH + (5beta,12alpha)-12-hydroxy-3-oxocholan-24-oate  (cytosol)
   Genes: k141_68007_2474_3253

6. 3alpha-hydroxycholanate dehydrogenase (NAD+) utilizing DCA, EC 1.1.1.52
   NAD + Deoxycholate <-> H+ + NADH + (5beta,12alpha)-12-hydroxy-3-oxocholan-24-oate  (cytosol)
   Genes: k141_17797_31_1389

7. 3-alpha hydroxysteroid dehydrogenase, NAD+ dependent, EC 1.1.1.52
   NAD [cytosol] + Cholate [extracellular space] <-> H+ [cytosol] + NADH [cytosol] + (5beta,7alpha,12alpha)-7,12-dihydroxy-3-oxocholan-24-oate [extracellular space]
   Genes: k141_17797_31_1389

8. 3-beta hydroxysteroid dehydrogenase, NAD+ dependent, EC 1.1.1.391
   H+ [cytosol] + NADH [cytosol] + (5beta,7alpha,12alpha)-7,12-dihydroxy-3-oxocholan-24-oate [extracellular space] <-> NAD [cytosol] + (3beta,5beta,7alpha,12alpha)-3,7,12-trihydroxycholan-24-oate [extracellular space]
   Genes: k141_68007_2474_3253

Subsystem: iso-bile acids biosynthesis I